Dimethylallyl diphosphate biosynthesis in Aporhodopirellula sallentina SM41

Class: Isoprenoid biosynthesis. Proteins placed by automatic annotation (unreviewed entries).

Sub-pathway: dimethylallyl diphosphate from (2E)-4-hydroxy-3-methylbutenyl diphosphate
Step 1 of 1: 4-hydroxy-3-methylbut-2-enyl diphosphate reductase (EC 1.17.7.4). Genes: ispH (RSSM_06233, M5TT05)
  isopentenyl diphosphate + 2 oxidized [2Fe-2S]-[ferredoxin] + H2O = (2E)-4-hydroxy-3-methylbut-2-enyl diphosphate + 2 reduced [2Fe-2S]-[ferredoxin] + 2 H(+) [RHEA:24488]
  dimethylallyl diphosphate + 2 oxidized [2Fe-2S]-[ferredoxin] + H2O = (2E)-4-hydroxy-3-methylbut-2-enyl diphosphate + 2 reduced [2Fe-2S]-[ferredoxin] + 2 H(+) [RHEA:24825]
